L-lysine biosynthesis via DAP pathway in Rhodoplanes serenus

Class: Amino-acid biosynthesis. Proteins placed by automatic annotation (unreviewed entries).

Sub-pathway: (S)-tetrahydrodipicolinate from L-aspartate
Step 1 of 4: aspartate kinase (EC 2.7.2.4). Genes: RHODGE_RHODGE_04507 (A0A327KBD4)
  L-aspartate + ATP = 4-phospho-L-aspartate + ADP [RHEA:23776]
Step 2 of 4: aspartate-semialdehyde dehydrogenase (EC 1.2.1.11). Genes: asd2 (RHODGE_RHODGE_03271, A0A327JW30)
  L-aspartate 4-semialdehyde + phosphate + NADP(+) = 4-phospho-L-aspartate + NADPH + H(+) [RHEA:24284]
Step 3 of 4: 4-hydroxy-tetrahydrodipicolinate synthase (EC 4.3.3.7). Genes: dapA_1 (RHODGE_RHODGE_01251, A0A327JTP0), dapA_3 (RHODGE_RHODGE_03473, A0A3S4B2P8), dapA_2 (RHODGE_RHODGE_02313, A0A3S4F9R8)
  L-aspartate 4-semialdehyde + pyruvate = (2S,4S)-4-hydroxy-2,3,4,5-tetrahydrodipicolinate + H2O + H(+) [RHEA:34171]
Step 4 of 4: 4-hydroxy-tetrahydrodipicolinate reductase (EC 1.17.1.8). Genes: dapB (RHODGE_RHODGE_02005, A0A447CSB9)
  (S)-2,3,4,5-tetrahydrodipicolinate + NADP(+) + H2O = (2S,4S)-4-hydroxy-2,3,4,5-tetrahydrodipicolinate + NADPH + H(+) [RHEA:35331]
  (S)-2,3,4,5-tetrahydrodipicolinate + NAD(+) + H2O = (2S,4S)-4-hydroxy-2,3,4,5-tetrahydrodipicolinate + NADH + H(+) [RHEA:35323]

Sub-pathway: LL-2,6-diaminopimelate from (S)-tetrahydrodipicolinate (succinylase route)
Step 1 of 3: 2,3,4,5-tetrahydropyridine-2,6-dicarboxylate N-succinyltransferase (EC 2.3.1.117). Genes: dapD (RHODGE_RHODGE_02229, A0A327K8Y0)
  (S)-2,3,4,5-tetrahydrodipicolinate + succinyl-CoA + H2O = (S)-2-succinylamino-6-oxoheptanedioate + CoA [RHEA:17325]
Step 3 of 3: succinyl-diaminopimelate desuccinylase (EC 3.5.1.18). Genes: dapE_2 (RHODGE_RHODGE_02231, A0A447CUT4)
  N-succinyl-(2S,6S)-2,6-diaminopimelate + H2O = (2S,6S)-2,6-diaminopimelate + succinate [RHEA:22608]

Sub-pathway: DL-2,6-diaminopimelate from LL-2,6-diaminopimelate
Step 1 of 1: diaminopimelate epimerase (EC 5.1.1.7). Genes: dapF (RHODGE_RHODGE_01500, A0A447CSW0)
  (2S,6S)-2,6-diaminopimelate = meso-2,6-diaminopimelate [RHEA:15393]

Sub-pathway: L-lysine from DL-2,6-diaminopimelate
Step 1 of 1: diaminopimelate decarboxylase (EC 4.1.1.20). Genes: lysA (RHODGE_RHODGE_03738, A0A447CZ46)
  meso-2,6-diaminopimelate + H(+) = L-lysine + CO2 [RHEA:15101]
